Pathway: Cellular senescence - Macaca nemestrina (pig-tailed macaque)
KEGG pathway mni04218
Organism: Macaca nemestrina (pig-tailed macaque) (Eukaryotes > Animals > Mammals > Primates)
Projected from a reference pathway through KEGG orthologs, so not all of it need apply to this organism.
Class: Cellular Processes > Cell growth and death

Cellular senescence is a state of irreversible cellular arrest and can be triggered by a number of factors, such as telomere shortening, oncogene activation, irradiation, DNA damage and oxidative stress. It is characterized by enlarged flattened morphology, senescence-associated beta-galactosidase (SA-b-gal) activity, secretion of inflammatory cytokines, growth factors and matrix metalloproteinases, as part of the senescence-associated secretory phenotype (SASP). Cellular senescence is functionally associated with many biological processes including aging, tumor suppression, placental biology, embryonic development, and wound healing.

Interactions and regulation (reference wiring, genes placed by orthology)
TGFB1/TGFB2/TGFB3 activates TGFBR1/TGFBR2.
TGFBR1/TGFBR2 activates SMAD2/SMAD3.
SMAD2/SMAD3 induces expression of CDKN2B.
CDKN2B inhibits the complex of CDK4/CDK6 + CCND1/CCND2/CCND3.
The complex of CDK4/CDK6 + CCND1/CCND2/CCND3 inhibits RB1/RBL1/RBL2 by phosphorylation.
RB1/RBL1/RBL2 inhibits E2F1 group (E2F1, E2F2, E2F3, E2F5, E2F4).
E2F1 group induces expression of MYBL2 and FOXM1.
MYBL2 binds LIN9 group (LIN9, LIN37, LIN52, LIN54, RBBP4).
FOXM1 binds LIN9 group.
CDK4/CDK6 binds CCND1/CCND2/CCND3.
MANE-B group (MANE-B, Mane-B, MANE-E, MANE-A, MANE-F, 105466239 [MHC1], 105467297 [MHC1], 105498601 [MHC1], 105466472 [MHC1], 105491570 [MHC1], 105469851 [MHC1], 105497653 [MHC1], 105497650 [MHC1]) binds 112429386 [KIR2DL4].
PIK3CD group (PIK3CD, PIK3CA, PIK3CB, PIK3R1, PIK3R2, PIK3R3) indirectly inhibits FOXO1/FOXO3.
FOXO1/FOXO3 binds SMAD2/SMAD3.
The complex of 112429386 [KIR2DL4] + MANE-B group indirectly induces expression of CDKN1A.
CDKN1A inhibits the complex of CDK2 + CCNE2/CCNE1.
The complex of CDK2 + CCNE2/CCNE1 inhibits RB1/RBL1/RBL2 by phosphorylation.
SIRT1 inhibits FOXO3.
FOXO3 induces expression of CDKN1A.
CDKN1A inhibits the complex of CDK2 + CCNA1/CCNA2, the complex of CDK2 + CCNE2/CCNE1 and the complex of CDK4/CDK6 + CCND1/CCND2/CCND3.
The complex of CDK4/CDK6 + CCND1/CCND2/CCND3 inhibits RB1/RBL1/RBL2 by phosphorylation.
The complex of CDK2 + CCNE2/CCNE1 inhibits RB1/RBL1/RBL2 by phosphorylation.
The complex of CDK2 + CCNA1/CCNA2 activates MYBL2 by phosphorylation.
PTEN inhibits Phosphatidylinositol-3,4,5-trisphosphate.
Phosphatidylinositol-3,4,5-trisphosphate activates AKT3/AKT1/AKT2.
AKT3/AKT1/AKT2 inhibits FOXO3 and TSC1/TSC2 by phosphorylation.
TSC1/TSC2 inhibits RHEB.
RHEB activates MTOR.
MTOR indirectly activates TP53.
TP53 induces expression of CDKN1A.
The complex of SMAD2/SMAD3 + FOXO1/FOXO3 induces expression of CDKN1A.
CDK2 binds CCNE2/CCNE1.
KRAS group (KRAS, NRAS, RRAS, RRAS2, MRAS, HRAS) activates PIK3CD group, RASSF5, RAF1 and CDKN2A.
KRAS group activates Hydroxyl radical/Hydrogen peroxide.
PIK3CD group activates Phosphatidylinositol-3,4,5-trisphosphate.
RASSF5 activates HIPK1 group (HIPK1, HIPK2, HIPK3, HIPK4) and PPP1CB/PPP1CA/PPP1CC.
HIPK1 group activates TP53 by phosphorylation.
PPP1CB/PPP1CA/PPP1CC activates RB1/RBL1/RBL2 by dephosphorylation.
RAF1 activates MAP2K1/MAP2K2 by phosphorylation.
MAP2K1/MAP2K2 activates MAPK1/MAPK3 by phosphorylation.
MAPK1/MAPK3 activates ETS1 and MAPK14 group (MAPK14, MAPK13, MAPK11, MAPK12) by phosphorylation.
ETS1 induces expression of CDKN2A.
CDKN2A inhibits the complex of CDK4/CDK6 + CCND1/CCND2/CCND3.
MAPK14 group activates TP53 and CDKN2A by phosphorylation.
TP53 activates GADD45B/GADD45A/GADD45G.
GADD45B/GADD45A/GADD45G inhibits the complex of CDK1 + CCNB1/CCNB2/CCNB3.
CDKN2A inhibits MDM2.
MDM2 inhibits TP53.
Hydroxyl radical/Hydrogen peroxide activates MAP2K3/MAP2K6.
MAP2K3/MAP2K6 activates MAPK14 group by phosphorylation.
MYC activates CDKN2A.
The complex of RASSF5 + BTRC/FBXW11 inhibits MDM2.
The complex of MRE11 + RAD50 + NBN binds RAD50.
The complex of MRE11 + RAD50 + NBN activates ATM by phosphorylation.
ATM inhibits SQSTM1.
ATM activates CHEK2 by phosphorylation.
CHEK2 activates TP53 by phosphorylation.
SQSTM1 inhibits GATA4.
GATA4 induces expression of TRAF3IP2 and IL1A.
IL1A indirectly activates NFKB1/RELA.
TRAF3IP2 indirectly activates NFKB1/RELA.
The complex of RAD9A/RAD9B + RAD1 + HUS1 binds RAD1.
The complex of RAD9A/RAD9B + RAD1 + HUS1 activates ATR by phosphorylation.
ATR activates CHEK1 by phosphorylation.
ATR inhibits SQSTM1.
CHEK1 activates TP53 by phosphorylation.
CHEK1 inhibits CDC25A by phosphorylation.
CDC25A activates the complex of CDK1 + CCNB1/CCNB2/CCNB3, the complex of CDK2 + CCNE2/CCNE1 and the complex of CDK4/CDK6 + CCND1/CCND2/CCND3.
The complex of CDK2 + CCNE2/CCNE1 inhibits RB1/RBL1/RBL2 by phosphorylation.
The complex of CDK4/CDK6 + CCND1/CCND2/CCND3 inhibits RB1/RBL1/RBL2 by phosphorylation.
SIRT1 inhibits TP53.
CDK2 binds CCNA1/CCNA2.
CDK1 binds CCNB1/CCNB2/CCNB3.
Sirolimus inhibits MTOR.
MTOR inhibits EIF4EBP1 by phosphorylation.
MAPKAPK2 inhibits ZFP36L2/ZFP36L1 by phosphorylation.
Calcium cation activates CALM2 group (CALM2, CALML6, CALML4, CALM3, CALM1, CALML3, CALML5, 105483519 [CALM], 105492388 [CALM]) and CAPN1/CAPN2.
CAPN1/CAPN2 activates IL1A.
CALM2 group activates PPP3CA group (PPP3CA, PPP3CB, PPP3CC, PPP3R1, PPP3R2).
PPP3CA group activates NFATC1 group (NFATC1, NFATC2, NFATC3, NFATC4) by dephosphorylation.
SLC25A31 group (SLC25A31, SLC25A6, SLC25A4, SLC25A5) binds the complex of SLC25A31 group + VDAC1/VDAC2/VDAC3 + PPID.

Genes
TGFB1 (105495300): transforming growth factor beta-1 [K13375]
TGFB2 (105493507): transforming growth factor beta-2 isoform X1 [K13376]
TGFB3 (105495762): transforming growth factor beta-3 [K13377]
TGFBR1 (105477209): TGF-beta receptor type-1 isoform X1 [K04674; EC 2.7.11.30]
TGFBR2 (105470963): TGF-beta receptor type-2 isoform X1 [K04388; EC 2.7.11.30]
SMAD2 (105489370): mothers against decapentaplegic homolog 2 isoform X1 [K04500]
SMAD3 (105488126): mothers against decapentaplegic homolog 3 isoform X1 [K23605]
CDKN2B (105498411): cyclin-dependent kinase 4 inhibitor B [K04685]
CDK4 (105474081): cyclin-dependent kinase 4 [K02089; EC 2.7.11.22]
CDK6 (105475503): cyclin-dependent kinase 6 isoform X1 [K02091; EC 2.7.11.22]
CCND1 (105469727): G1/S-specific cyclin-D1 [K04503]
CCND2 (105484147): G1/S-specific cyclin-D2 [K10151]
CCND3 (105489611): G1/S-specific cyclin-D3 isoform X1 [K10152]
RB1 (105490695): retinoblastoma-associated protein isoform X1 [K06618]
RBL1 (105496302): retinoblastoma-like protein 1 isoform X1 [K04681]
RBL2 (105494099): retinoblastoma-like protein 2 isoform X1 [K16332]
E2F1 (105496223): transcription factor E2F1 [K17454]
E2F2 (105494424): LOW QUALITY PROTEIN: transcription factor E2F2 [K09389]
E2F3 (105482518): transcription factor E2F3 isoform X1 [K06620]
E2F5 (105477135): transcription factor E2F5 isoform X1 [K04682]
E2F4 (105491436): transcription factor E2F4 isoform X1 [K04682]
PIK3CD (105478978): phosphatidylinositol 4,5-bisphosphate 3-kinase catalytic subunit delta isoform isoform X1 [K00922; EC 2.7.1.153]
PIK3CA (105489973): phosphatidylinositol 4,5-bisphosphate 3-kinase catalytic subunit alpha isoform [K00922; EC 2.7.1.153]
PIK3CB (105469947): phosphatidylinositol 4,5-bisphosphate 3-kinase catalytic subunit beta isoform isoform X1 [K00922; EC 2.7.1.153]
PIK3R1 (105475205): phosphatidylinositol 3-kinase regulatory subunit alpha isoform X1 [K02649]
PIK3R2 (105488082): LOW QUALITY PROTEIN: phosphatidylinositol 3-kinase regulatory subunit beta [K02649]
PIK3R3 (105494953): LOW QUALITY PROTEIN: phosphatidylinositol 3-kinase regulatory subunit gamma [K02649]
FOXO1 (105491751): forkhead box protein O1 [K07201]
FOXO3 (105492041): forkhead box protein O3 [K09408]
CDKN1A (105474528): cyclin-dependent kinase inhibitor 1 [K06625]
CDK2 (105474169): cyclin-dependent kinase 2 isoform X1 [K02206; EC 2.7.11.22]
CCNE2 (105497230): G1/S-specific cyclin-E2 isoform X1 [K06626]
CCNE1 (105487658): G1/S-specific cyclin-E1 isoform X1 [K06626]
MANE-B (105464138): LOW QUALITY PROTEIN: HLA class I histocompatibility antigen, B-67 alpha chain [K06751]
Mane-B (105468977): class I histocompatibility antigen, Gogo-B*0103 alpha chain-like precursor [K06751]
Mane-B (105464135): class I histocompatibility antigen, Gogo-B*0101 alpha chain-like precursor [K06751]
Mane-B (105467986): HLA class I histocompatibility antigen, B-45 alpha chain-like precursor [K06751]
105466239: class I histocompatibility antigen, Gogo-B*0103 alpha chain [K06751]
MANE-B (105466487): class I histocompatibility antigen, Gogo-B*0102 alpha chain isoform X1 [K06751]
MANE-E (105498605): popy class I histocompatibility antigen, alpha chain E isoform X2 [K06751]
105467297: class I histocompatibility antigen, Gogo-B*0101 alpha chain [K06751]
MANE-A (105498584): LOW QUALITY PROTEIN: popy Class I histocompatibility antigen, A-1 alpha chain [K06751]
MANE-E (105498640): patr class I histocompatibility antigen, alpha chain E [K06751]
105498601: popy Class I histocompatibility antigen, A-1 alpha chain-like [K06751]
MANE-B (105464109): HLA class I histocompatibility antigen, B-14 alpha chain [K06751]
105466472: class I histocompatibility antigen, Gogo-B*0103 alpha chain-like isoform X1 [K06751]
MANE-F (105491567): mamu class I histocompatibility antigen, alpha chain F [K06751]
105491570: HLA class I histocompatibility antigen, A-24 alpha chain [K06751]
105469851: LOW QUALITY PROTEIN: popy Class I histocompatibility antigen, A-1 alpha chain [K06751]
105497653: HLA class I histocompatibility antigen, B-14 alpha chain-like isoform X1 [K06751]
105497650: HLA class I histocompatibility antigen, B-14 alpha chain-like [K06751]
MANE-B (105471000): class I histocompatibility antigen, Gogo-B*0101 alpha chain [K06751]
112429386: LOW QUALITY PROTEIN: killer cell immunoglobulin-like receptor 2DL4 [K24231]
KRAS (105492133): GTPase KRas isoform X1 [K07827]
NRAS (105479146): GTPase NRas [K07828]
RRAS (105497191): ras-related protein R-Ras [K07829]
RRAS2 (105486925): ras-related protein R-Ras2 isoform X1 [K07830]
MRAS (105469940): ras-related protein M-Ras isoform X1 [K07831]
HRAS (105494134): GTPase HRas isoform X1 [K02833]
AKT3 (105474669): RAC-gamma serine/threonine-protein kinase isoform X1 [K04456; EC 2.7.11.1]
AKT1 (105489842): RAC-alpha serine/threonine-protein kinase [K04456; EC 2.7.11.1]
AKT2 (105495343): RAC-beta serine/threonine-protein kinase isoform X1 [K04456; EC 2.7.11.1]
TSC1 (105464069): LOW QUALITY PROTEIN: hamartin [K07206]
TSC2 (105485816): tuberin isoform X13 [K07207]
RHEB (105474923): GTP-binding protein Rheb [K07208]
MTOR (105473151): LOW QUALITY PROTEIN: serine/threonine-protein kinase mTOR [K07203; EC 2.7.11.1]
PTEN (105480917): phosphatidylinositol 3,4,5-trisphosphate 3-phosphatase and dual-specificity protein phosphatase PTEN isoform X1 [K01110; EC 3.1.3.16, 3.1.3.48, 3.1.3.67]
SIRT1 (105466131): NAD-dependent protein deacetylase sirtuin-1 isoform X1 [K11411; EC 2.3.1.286]
CCNA1 (105486045): cyclin-A1 isoform X1 [K06627]
CCNA2 (105486148): cyclin-A2 [K06627]
MYBL2 (105496382): myb-related protein B [K21769]
LIN9 (105478599): protein lin-9 homolog isoform X1 [K21773]
LIN37 (105495502): protein lin-37 homolog [K21774]
LIN52 (105495803): LOW QUALITY PROTEIN: protein lin-52 homolog [K21775]
LIN54 (105496859): protein lin-54 homolog isoform X1 [K21776]
RBBP4 (105494649): histone-binding protein RBBP4 [K10752]
FOXM1 (105484126): forkhead box protein M1 isoform X1 [K09406]
MYC (105492792): myc proto-oncogene protein isoform X1 [K04377]
CDKN2A (105498410): cyclin-dependent kinase inhibitor 2A [K06621]
MDM2 (105473404): E3 ubiquitin-protein ligase Mdm2 isoform X1 [K06643; EC 2.3.2.27]
TP53 (105473688): cellular tumor antigen p53 [K04451]
RASSF5 (105484844): ras association domain-containing protein 5 isoform X1 [K08015]
BTRC (105478371): F-box/WD repeat-containing protein 1A isoform X1 [K03362]
FBXW11 (105480870): F-box/WD repeat-containing protein 11 isoform X1 [K03362]
HIPK1 (105479159): homeodomain-interacting protein kinase 1 isoform X1 [K08826; EC 2.7.11.1]
HIPK2 (105471291): homeodomain-interacting protein kinase 2 isoform X1 [K08826; EC 2.7.11.1]
HIPK3 (105471525): homeodomain-interacting protein kinase 3 isoform X1 [K08826; EC 2.7.11.1]
HIPK4 (105495340): homeodomain-interacting protein kinase 4 [K08826; EC 2.7.11.1]
PPP1CB (105479729): serine/threonine-protein phosphatase PP1-beta catalytic subunit [K06269; EC 3.1.3.16]
PPP1CA (105469672): serine/threonine-protein phosphatase PP1-alpha catalytic subunit [K06269; EC 3.1.3.16]
PPP1CC (105493733): serine/threonine-protein phosphatase PP1-gamma catalytic subunit [K06269; EC 3.1.3.16]
RAF1 (105477727): RAF proto-oncogene serine/threonine-protein kinase isoform X1 [K04366; EC 2.7.11.1]
MAP2K1 (105488275): dual specificity mitogen-activated protein kinase kinase 1 [K04368; EC 2.7.12.2]
MAP2K2 (105485357): dual specificity mitogen-activated protein kinase kinase 2 isoform X1 [K04369; EC 2.7.12.2]
MAPK1 (105480656): LOW QUALITY PROTEIN: mitogen-activated protein kinase 1 [K04371; EC 2.7.11.24]
MAPK3 (105482882): mitogen-activated protein kinase 3 [K04371; EC 2.7.11.24]
ETS1 (105476220): protein C-ets-1 isoform X1 [K02678]
MAP2K3 (105493311): dual specificity mitogen-activated protein kinase kinase 3 isoform X1 [K04432; EC 2.7.12.2]
MAP2K6 (105469063): dual specificity mitogen-activated protein kinase kinase 6 isoform X1 [K04433; EC 2.7.12.2]
MAPK14 (105474512): mitogen-activated protein kinase 14 isoform X1 [K04441; EC 2.7.11.24]
MAPK13 (105474514): mitogen-activated protein kinase 13 isoform X1 [K04441; EC 2.7.11.24]
MAPK11 (105489757): mitogen-activated protein kinase 11 [K04441; EC 2.7.11.24]
MAPK12 (105489758): mitogen-activated protein kinase 12 isoform X1 [K04441; EC 2.7.11.24]
GADD45B (105485789): growth arrest and DNA damage-inducible protein GADD45 beta [K04402]
GADD45A (105498437): growth arrest and DNA damage-inducible protein GADD45 alpha [K04402]
GADD45G (105498812): growth arrest and DNA damage-inducible protein GADD45 gamma [K04402]
CDK1 (105466181): cyclin-dependent kinase 1 [K02087; EC 2.7.11.22, 2.7.11.23]
CCNB1 (105475199): G2/mitotic-specific cyclin-B1 [K05868]
CCNB2 (105489522): G2/mitotic-specific cyclin-B2 isoform X1 [K21770]
CCNB3 (105493944): G2/mitotic-specific cyclin-B3 isoform X1 [K21771]
MRE11 (105484335): double-strand break repair protein MRE11 isoform X1 [K10865]
RAD50 (105467173): DNA repair protein RAD50 [K10866; EC 3.6.-.-]
NBN (105497284): nibrin [K10867]
ATM (105493755): serine-protein kinase ATM [K04728; EC 2.7.11.1]
CHEK2 (105487285): serine/threonine-protein kinase Chk2 isoform X3 [K06641; EC 2.7.11.1]
RAD9A (105469673): cell cycle checkpoint control protein RAD9A isoform X1 [K10994; EC 3.1.11.2]
RAD9B (105493420): cell cycle checkpoint control protein RAD9B isoform X2 [K10995]
RAD1 (105473058): cell cycle checkpoint protein RAD1 isoform X1 [K02830; EC 3.1.11.2]
HUS1 (105492351): checkpoint protein HUS1 isoform X1 [K10903]
ATR (105469998): serine/threonine-protein kinase ATR [K06640; EC 2.7.11.1]
CHEK1 (105476258): serine/threonine-protein kinase Chk1 isoform X1 [K02216; EC 2.7.11.1]
CDC25A (105480393): M-phase inducer phosphatase 1 isoform X2 [K06645; EC 3.1.3.48]
SQSTM1 (105483997): sequestosome-1 isoform X1 [K14381]
GATA4 (105491184): transcription factor GATA-4 isoform X1 [K09183]
TRAF3IP2 (105492086): adapter protein CIKS isoform X1 [K21124]
NFKB1 (105486337): nuclear factor NF-kappa-B p105 subunit isoform X3 [K02580]
RELA (105469585): transcription factor p65 isoform X1 [K04735]
IL1A (105471785): interleukin-1 alpha [K04383]
IL6 (105475680): interleukin-6 isoform X1 [K05405]
CXCL8 (105477300): interleukin-8 precursor [K10030]
IGFBP3 (105494236): insulin-like growth factor-binding protein 3 [K10138]
SERPINE1 (105492730): LOW QUALITY PROTEIN: plasminogen activator inhibitor 1 [K03982]
EIF4EBP1 (105476575): eukaryotic translation initiation factor 4E-binding protein 1 [K07205]
MAPKAPK2 (105484848): LOW QUALITY PROTEIN: MAP kinase-activated protein kinase 2 [K04443; EC 2.7.11.1]
ZFP36L2 (105464929): mRNA decay activator protein ZFP36L2 [K18753]
ZFP36L1 (105472883): mRNA decay activator protein ZFP36L1 [K18753]
CACNA1D (105480573): voltage-dependent L-type calcium channel subunit alpha-1D isoform X1 [K04851]
TRPV4 (105493440): transient receptor potential cation channel subfamily V member 4 isoform X2 [K04973]
TRPM7 (105490436): LOW QUALITY PROTEIN: transient receptor potential cation channel subfamily M member 7 [K04982; EC 2.7.11.1]
CAPN1 (105469562): calpain-1 catalytic subunit isoform X1 [K01367; EC 3.4.22.52]
CAPN2 (105478205): calpain-2 catalytic subunit [K03853; EC 3.4.22.53]
CALM2 (105464979): calmodulin-2 [K02183]
CALML6 (105496718): calmodulin-like protein 6 isoform X1 [K02183]
CALML4 (105488029): LOW QUALITY PROTEIN: calmodulin-like protein 4 [K02183]
CALM3 (105478585): calmodulin-3 isoform X1 [K02183]
CALM1 (105467562): calmodulin-1 isoform X1 [K02183]
105483519: calmodulin-like [K02183]
105492388: calmodulin-like [K02183]
CALML3 (105494378): calmodulin-like protein 3 [K02183]
CALML5 (105494380): calmodulin-like protein 5 [K02183]
PPP3CA (105486352): serine/threonine-protein phosphatase 2B catalytic subunit alpha isoform isoform X1 [K04348; EC 3.1.3.16]
PPP3CB (105466019): serine/threonine-protein phosphatase 2B catalytic subunit beta isoform isoform X1 [K04348; EC 3.1.3.16]
PPP3CC (105482080): serine/threonine-protein phosphatase 2B catalytic subunit gamma isoform isoform X1 [K04348; EC 3.1.3.16]
PPP3R1 (105465186): calcineurin subunit B type 1 isoform X1 [K06268]
PPP3R2 (105480992): calcineurin subunit B type 2 [K06268]
NFATC1 (105489353): nuclear factor of activated T-cells, cytoplasmic 1 [K04446]
NFATC2 (105470668): nuclear factor of activated T-cells, cytoplasmic 2 isoform X1 [K17332]
NFATC3 (105491383): nuclear factor of activated T-cells, cytoplasmic 3 isoform X1 [K17333]
NFATC4 (105477874): nuclear factor of activated T-cells, cytoplasmic 4 isoform X1 [K17334]
ITPR1 (105477623): inositol 1,4,5-trisphosphate receptor type 1 isoform X1 [K04958]
ITPR2 (105492154): inositol 1,4,5-trisphosphate receptor type 2 isoform X1 [K04959]
ITPR3 (105474470): inositol 1,4,5-trisphosphate receptor type 3 [K04960]
SLC25A31 (105486103): ADP/ATP translocase 4 [K05863]
SLC25A6 (105478053): ADP/ATP translocase 3 [K05863]
SLC25A4 (105466570): ADP/ATP translocase 1 [K05863]
SLC25A5 (105468552): LOW QUALITY PROTEIN: ADP/ATP translocase 2 [K05863]
PPID (105488640): LOW QUALITY PROTEIN: peptidyl-prolyl cis-trans isomerase D [K05864; EC 5.2.1.8]
VDAC1 (105467147): voltage-dependent anion-selective channel protein 1 [K05862]
VDAC2 (105465993): voltage-dependent anion-selective channel protein 2 [K15040]
VDAC3 (105476522): voltage-dependent anion-selective channel protein 3 isoform X1 [K15041]
MCU (105466039): calcium uniporter protein, mitochondrial isoform X1 [K20858]

Compounds on the reference map, across all species
Hydrogen peroxide; Calcium cation; Phosphatidylinositol-3,4,5-trisphosphate; Sirolimus; Hydroxyl radical

Related pathways
Calcium signaling pathway; FoxO signaling pathway; Cell cycle; p53 signaling pathway; mTOR signaling pathway
